One subsystem of EMBL GEMs Cylindrospermopsis raciborskii CS 505 CS505, a genome-scale metabolic model of Cylindrospermopsis raciborskii CS 505 CS505: 75 reactions and 12 genes.
The model file names no subsystems; reactions are grouped by the subsystem or pathway that their identifiers have in BiGG, VMH, KEGG or MetaCyc, so a group may be only a fragment of its pathway.

1. Acyl-(acyl carrier protein):phosphate acyltransferase (C12:0)
   Dodecanoyl-ACP (n-C12:0ACP) + H+ + Phosphate → Acyl carrier protein + Dodecanoly-phosphate (n-C12:0)  (cytosol)
   Genes: WP_006276070.1

2. Acylphosphatase (C12:0)
   Dodecanoly-phosphate (n-C12:0) + H2O → Dodecanoate (n-C12:0) + 2 H+ + Phosphate  (cytosol)
   Genes: WP_006277003.1

3. 2-acyl-glycerophospho-ethanolamine acyltransferase (n-C12:0)
   2-Acyl-sn-glycero-3-phosphoethanolamine (n-C12:0) + ATP + Dodecanoate (n-C12:0) → AMP + Phosphatidylethanolamine (didodecanoyl, n-C12:0) + Diphosphate  (cytosol)
   Genes: WP_040008567.1

4. 2-acyl-glycerophospho-glycerol acyltransferase (n-C12:0)
   2-Acyl-sn-glycero-3-phosphoglycerol (n-C12:0) + ATP + Dodecanoate (n-C12:0) → AMP + Phosphatidylglycerol (didodecanoyl, n-C12:0) + Diphosphate  (cytosol)
   Genes: WP_040008567.1

5. Acyl-(acyl carrier protein):phosphate acyltransferase (C14:0)
   H+ + Myristoyl-ACP (n-C14:0ACP) + Phosphate → Acyl carrier protein + Tetradecanoyl-phosphate (n-C14:0)  (cytosol)
   Genes: WP_006276070.1

6. Acylphosphatase (C14:0)
   H2O + Tetradecanoyl-phosphate (n-C14:0) → 2 H+ + Phosphate + Tetradecanoate (n-C14:0)  (cytosol)
   Genes: WP_006277003.1

7. 2-acyl-glycerophospho-ethanolamine acyltransferase (n-C14:0)
   2-Acyl-sn-glycero-3-phosphoethanolamine (n-C14:0) + ATP + Tetradecanoate (n-C14:0) → AMP + Phosphatidylethanolamine (ditetradecanoyl, n-C14:0) + Diphosphate  (cytosol)
   Genes: WP_040008567.1

8. 2-acyl-glycerophospho-glycerol acyltransferase (n-C14:0)
   2-Acyl-sn-glycero-3-phosphoglycerol (n-C14:0) + ATP + Tetradecanoate (n-C14:0) → AMP + Phosphatidylglycerol (ditetradecanoyl, n-C14:0) + Diphosphate  (cytosol)
   Genes: WP_040008567.1

9. Acyl-(acyl carrier protein):phosphate acyltransferase (C14:1)
   H+ + Phosphate + Cis-tetradec-7-enoyl-[acyl-carrier protein] (n-C14:1) → Acyl carrier protein + Tetradecanoyl-phosphate (n-C14:1)  (cytosol)
   Genes: WP_006276070.1

10. Acylphosphatase (C14:1)
   H2O + Tetradecanoyl-phosphate (n-C14:1) → 2 H+ + Phosphate + Tetradecenoate (n-C14:1)  (cytosol)
   Genes: WP_006277003.1

11. 2-acyl-glycerophospho-glycerol acyltransferase (n-C14:1)
   2-Acyl-sn-glycero-3-phosphoglycerol (n-C14:1) + ATP + Tetradecenoate (n-C14:1) → AMP + Phosphatidylglycerol (ditetradec-7-enoyl, n-C14:1) + Diphosphate  (cytosol)
   Genes: WP_040008567.1

12. Acyl-(acyl carrier protein):phosphate acyltransferase (C16:0)
   H+ + Palmitoyl-ACP (n-C16:0ACP) + Phosphate → Acyl carrier protein + Hexadecanoyl-phosphate (n-C16:0)  (cytosol)
   Genes: WP_006276070.1

13. Acylphosphatase (C16:0)
   H2O + Hexadecanoyl-phosphate (n-C16:0) → 2 H+ + Hexadecanoate (n-C16:0) + Phosphate  (cytosol)
   Genes: WP_006277003.1

14. 2-acyl-glycerophospho-ethanolamine acyltransferase (n-C16:0), EC 2.3.1.40
   2-Acyl-sn-glycero-3-phosphoethanolamine (n-C16:0) + ATP + Hexadecanoate (n-C16:0) → AMP + Phosphatidylethanolamine (dihexadecanoyl, n-C16:0) + Diphosphate  (cytosol)
   Genes: WP_040008567.1

15. 2-acyl-glycerophospho-glycerol acyltransferase (n-C16:0)
   2-Acyl-sn-glycero-3-phosphoglycerol (n-C16:0) + ATP + Hexadecanoate (n-C16:0) → AMP + Phosphatidylglycerol (dihexadecanoyl, n-C16:0) + Diphosphate  (cytosol)
   Genes: WP_040008567.1

16. Acyl-(acyl carrier protein):phosphate acyltransferase (C16:1)
   H+ + Cis-hexadec-9-enoyl-[acyl-carrier protein] (n-C16:1) + Phosphate → Acyl carrier protein + Hexadecanoyl-phosphate (n-C16:1)  (cytosol)
   Genes: WP_006276070.1

17. Acylphosphatase (C16:1)
   H2O + Hexadecanoyl-phosphate (n-C16:1) → 2 H+ + Hexadecenoate (n-C16:1) + Phosphate  (cytosol)
   Genes: WP_006277003.1

18. Acyl-(acyl carrier protein):phosphate acyltransferase (C18:0)
   H+ + Octadecanoyl-ACP (n-C18:0ACP) + Phosphate → Acyl carrier protein + Octadecanoyl-phosphate (n-C18:0)  (cytosol)
   Genes: WP_006276070.1

19. Acylphosphatase (C18:0)
   H2O + Octadecanoyl-phosphate (n-C18:0) → 2 H+ + Octadecanoate (n-C18:0) + Phosphate  (cytosol)
   Genes: WP_006277003.1

20. 2-acyl-glycerophospho-ethanolamine acyltransferase (n-C18:0), EC 2.3.1.40
   2-Acyl-sn-glycero-3-phosphoethanolamine (n-C18:0) + ATP + Octadecanoate (n-C18:0) → AMP + Phosphatidylethanolamine (dioctadecanoyl, n-C18:0) + Diphosphate  (cytosol)
   Genes: WP_040008567.1

21. Acyl-(acyl carrier protein):phosphate acyltransferase (C18:1)
   H+ + Cis-octadec-11-enoyl-[acyl-carrier protein] (n-C18:1) + Phosphate → Acyl carrier protein + Octadecanoyl-phosphate (n-C18:1)  (cytosol)
   Genes: WP_006276070.1

22. Acylphosphatase (C18:1)
   H2O + Octadecanoyl-phosphate (n-C18:1) → 2 H+ + Octadecenoate (n-C18:1) + Phosphate  (cytosol)
   Genes: WP_006277003.1

23. 2-acyl-glycerophospho-ethanolamine acyltransferase (n-C18:1)
   2-Acyl-sn-glycero-3-phosphoethanolamine (n-C18:1) + ATP + Octadecenoate (n-C18:1) → AMP + Phosphatidylethanolamine (dioctadec-11-enoyl, n-C18:1) + Diphosphate  (cytosol)
   Genes: WP_040008567.1

24. 2-acyl-glycerophospho-glycerol acyltransferase (n-C18:1)
   2-Acyl-sn-glycero-3-phosphoglycerol (n-C18:1) + ATP + Octadecenoate (n-C18:1) → AMP + Phosphatidylglycerol (dioctadec-11-enoyl, n-C18:1) + Diphosphate  (cytosol)
   Genes: WP_040008567.1

25. Diacylglycerol kinase (n-C12:0)
   1,2-Diacyl-sn-glycerol (didodecanoyl, n-C12:0) + ATP → ADP + H+ + 1,2-didodecanoyl-sn-glycerol 3-phosphate  (cytosol)
   Genes: WP_006276059.1

26. Diacylglycerol kinase (n-C14:0)
   1,2-Diacyl-sn-glycerol (ditetradecanoyl, n-C14:0) + ATP → ADP + H+ + 1,2-ditetradecanoyl-sn-glycerol 3-phosphate  (cytosol)
   Genes: WP_006276059.1

27. Diacylglycerol kinase (n-C16:0), EC 2.7.1.107
   1,2-Diacyl-sn-glycerol (dihexadecanoyl, n-C16:0) + ATP → ADP + H+ + 1,2-dihexadecanoyl-sn-glycerol 3-phosphate  (cytosol)
   Genes: WP_006276059.1

28. CDP-diacylglycerol synthetase (n-C16:0), EC 2.7.7.41
   CTP + H+ + 1,2-dihexadecanoyl-sn-glycerol 3-phosphate → CDP-1,2-dihexadecanoylglycerol + Diphosphate  (cytosol)
   Genes: WP_006279088.1

29. Phosphatidylglycerol synthase (n-C16:0), EC 2.7.8.5
   CDP-1,2-dihexadecanoylglycerol + Glycerol 3-phosphate → CMP + H+ + Phosphatidylglycerophosphate (dihexadecanoyl, n-C16:0)  (cytosol)
   Genes: WP_006278831.1

30. Diacylglycerol kinase (n-C18:0)
   1,2-Diacyl-sn-glycerol (dioctadecanoyl, n-C18:0) + ATP → ADP + H+ + 1,2-dioctadecanoyl-sn-glycerol 3-phosphate  (cytosol)
   Genes: WP_006276059.1

31. CDP-diacylglycerol synthetase (n-C18:0), EC 2.7.7.41
   CTP + H+ + 1,2-dioctadecanoyl-sn-glycerol 3-phosphate → CDP-1,2-dioctadecanoylglycerol + Diphosphate  (cytosol)
   Genes: WP_006279088.1

32. Phosphatidylglycerol synthase (n-C18:0), EC 2.7.8.5
   CDP-1,2-dioctadecanoylglycerol + Glycerol 3-phosphate → CMP + H+ + Phosphatidylglycerophosphate (dioctadecanoyl, n-C18:0)  (cytosol)
   Genes: WP_006278831.1

33. Phosphatidylglycerol phosphate phosphatase (n-C18:0), EC 3.1.3.27
   H2O + Phosphatidylglycerophosphate (dioctadecanoyl, n-C18:0) → Phosphatidylglycerol (dioctadecanoyl, n-C18:0) + Phosphate  (cytosol)

34. Lysophospholipase L2 (2-acylglycerophosphotidate, n-C18:0), EC 3.1.1.5
   2-octadecanoyl-sn-glycerol 3-phosphate + H2O → Glycerol 3-phosphate + 2 H+ + Octadecanoate (n-C18:0)  (cytosol)

35. Glycerol-3-phosphate acyltransferase (C16:0), EC 2.3.1.15
   Glycerol 3-phosphate + Palmitoyl-ACP (n-C16:0ACP) → 1-hexadecanoyl-sn-glycerol 3-phosphate + Acyl carrier protein  (cytosol)
   Genes: WP_006276070.1 or WP_006278688.1

36. 1-hexadecanoyl-sn-glycerol 3-phosphate O-acyltransferase (n-C16:0), EC 2.3.1.51
   1-hexadecanoyl-sn-glycerol 3-phosphate + Palmitoyl-ACP (n-C16:0ACP) → Acyl carrier protein + 1,2-dihexadecanoyl-sn-glycerol 3-phosphate  (cytosol)
   Genes: WP_006276023.1 or WP_006279094.1

37. Glycerol-3-phosphate acyltransferase (C16:1), EC 2.3.1.15
   Glycerol 3-phosphate + Cis-hexadec-9-enoyl-[acyl-carrier protein] (n-C16:1) → 1-hexadec-9-enoyl-sn-glycerol 3-phosphate + Acyl carrier protein  (cytosol)
   Genes: WP_006276070.1 or WP_006278688.1

38. 1-hexadec-7-enoyl-sn-glycerol 3-phosphate O-acyltransferase (n-C16:1), EC 2.3.1.51
   1-hexadec-9-enoyl-sn-glycerol 3-phosphate + Cis-hexadec-9-enoyl-[acyl-carrier protein] (n-C16:1) → Acyl carrier protein + 1,2-dihexadec-9-enoyl-sn-glycerol 3-phosphate  (cytosol)
   Genes: WP_006279094.1

39. CDP-diacylglycerol synthetase (n-C16:1), EC 2.7.7.41
   CTP + H+ + 1,2-dihexadec-9-enoyl-sn-glycerol 3-phosphate → CDP-1,2-dihexadec-9-enoylglycerol + Diphosphate  (cytosol)
   Genes: WP_006279088.1

40. Phosphatidylserine syntase (n-C16:1), EC 2.7.8.8
   CDP-1,2-dihexadec-9-enoylglycerol + L-Serine → CMP + H+ + Phosphatidylserine (dihexadec-9-enoyl, n-C16:1)  (cytosol)

41. Phosphatidylserine decarboxylase (n-C16:1), EC 4.1.1.65
   H+ + Phosphatidylserine (dihexadec-9-enoyl, n-C16:1) → CO2 + Phosphatidylethanolamine (dihexadec-9enoyl, n-C16:1)  (cytosol)

42. Glycerol-3-phosphate acyltransferase (C18:0), EC 2.3.1.15
   Glycerol 3-phosphate + Octadecanoyl-ACP (n-C18:0ACP) → 1-octadecanoyl-sn-glycerol 3-phosphate + Acyl carrier protein  (cytosol)
   Genes: WP_006276070.1 or WP_006278688.1

43. 1-octadecanoyl-sn-glycerol 3-phosphate O-acyltransferase (n-C18:0), EC 2.3.1.51
   1-octadecanoyl-sn-glycerol 3-phosphate + Octadecanoyl-ACP (n-C18:0ACP) → Acyl carrier protein + 1,2-dioctadecanoyl-sn-glycerol 3-phosphate  (cytosol)
   Genes: WP_006279094.1

44. Glycerol-3-phosphate acyltransferase (C18:1), EC 2.3.1.15
   Glycerol 3-phosphate + Cis-octadec-11-enoyl-[acyl-carrier protein] (n-C18:1) → 1-octadec-11-enoyl-sn-glycerol 3-phosphate + Acyl carrier protein  (cytosol)
   Genes: WP_006276070.1 or WP_006278688.1

45. 1-octadec-7-enoyl-sn-glycerol 3-phosphate O-acyltransferase (n-C18:1), EC 2.3.1.51
   1-octadec-11-enoyl-sn-glycerol 3-phosphate + Cis-octadec-11-enoyl-[acyl-carrier protein] (n-C18:1) → Acyl carrier protein + 1,2-dioctadec-11-enoyl-sn-glycerol 3-phosphate  (cytosol)
   Genes: WP_006279094.1

46. CDP-diacylglycerol synthetase (n-C18:1), EC 2.7.7.41
   CTP + H+ + 1,2-dioctadec-11-enoyl-sn-glycerol 3-phosphate → CDP-1,2-dioctadec-11-enoylglycerol + Diphosphate  (cytosol)
   Genes: WP_006279088.1

47. Phosphatidylglycerol synthase (n-C18:1), EC 2.7.8.5
   CDP-1,2-dioctadec-11-enoylglycerol + Glycerol 3-phosphate → CMP + H+ + Phosphatidylglycerophosphate (dioctadec-11-enoyl, n-C18:1)  (cytosol)
   Genes: WP_006278831.1

48. Glycerol-3-phosphate dehydrogenase (NAD), EC 1.1.1.94
   Glycerol 3-phosphate + NAD+ ⇌ Dihydroxyacetone phosphate + H+ + NADH  (cytosol)
   Genes: WP_006277047.1 or WP_006277199.1

49. Lysophospholipase L2 (2-acylglycerophosphoethanolamine, n-C16:1)
   2-Acyl-sn-glycero-3-phosphoethanolamine (n-C16:1) + H2O → Sn-Glycero-3-phosphoethanolamine + H+ + Hexadecenoate (n-C16:1)  (cytosol)

50. Glycerophosphodiester phosphodiesterase (Glycerophosphoethanolamine), EC 3.1.4.46
   Sn-Glycero-3-phosphoethanolamine + H2O → Ethanolamine + Glycerol 3-phosphate + H+  (cytosol)
   Genes: WP_006275748.1

51. Lysophospholipase L2 (2-acylglycerophosphoglycerol, n-C18:1)
   2-Acyl-sn-glycero-3-phosphoglycerol (n-C18:1) + H2O → Glycerophosphoglycerol + H+ + Octadecenoate (n-C18:1)  (cytosol)

52. Glycerophosphodiester phosphodiesterase (Glycerophosphoglycerol), EC 3.1.4.46
   Glycerophosphoglycerol + H2O → Glycerol + Glycerol 3-phosphate + H+  (cytosol)

53. Phosphatidate phosphatase (periplasmic, n-C12:0)
   H2O + 1,2-didodecanoyl-sn-glycerol 3-phosphate → 1,2-Diacyl-sn-glycerol (didodecanoyl, n-C12:0) + Phosphate  (periplasm)

54. Phosphatidate phosphatase (periplasmic, n-C14:0)
   H2O + 1,2-ditetradecanoyl-sn-glycerol 3-phosphate → 1,2-Diacyl-sn-glycerol (ditetradecanoyl, n-C14:0) + Phosphate  (periplasm)

55. Phosphatidate phosphatase (periplasmic, n-C16:0), EC 3.1.3.4
   H2O + 1,2-dihexadecanoyl-sn-glycerol 3-phosphate → 1,2-Diacyl-sn-glycerol (dihexadecanoyl, n-C16:0) + Phosphate  (periplasm)

56. Phosphatidylglycerol phosphate phosphatase (periplasm, n-C16:0), EC 3.1.3.27
   H2O + Phosphatidylglycerophosphate (dihexadecanoyl, n-C16:0) → Phosphatidylglycerol (dihexadecanoyl, n-C16:0) + Phosphate  (periplasm)

57. Phospholipase A1 (phosphatidylglycerol, n-C16:0) (periplasm)
   H2O + Phosphatidylglycerol (dihexadecanoyl, n-C16:0) → 2-Acyl-sn-glycero-3-phosphoglycerol (n-C16:0) + H+ + Hexadecanoate (n-C16:0)  (periplasm)

58. Phospholipase A2 (phosphatidylglycerol, n-C16:0) (periplasm)
   H2O + Phosphatidylglycerol (dihexadecanoyl, n-C16:0) → 1-Acyl-sn-glycero-3-phosphoglycerol (n-C16:0) + H+ + Hexadecanoate (n-C16:0)  (periplasm)

59. Lysophospholipase L1 (2-acylglycerophosphoglycerol, n-C16:0) (periplasm)
   1-Acyl-sn-glycero-3-phosphoglycerol (n-C16:0) + H2O → Glycerophosphoglycerol + H+ + Hexadecanoate (n-C16:0)  (periplasm)

60. Phosphatidylglycerol phosphate phosphatase (periplasm, n-C18:0), EC 3.1.3.27
   H2O + Phosphatidylglycerophosphate (dioctadecanoyl, n-C18:0) → Phosphatidylglycerol (dioctadecanoyl, n-C18:0) + Phosphate  (periplasm)

61. Cardiolipin synthase (periplasmic, n-C18:0)
   2 Phosphatidylglycerol (dioctadecanoyl, n-C18:0) ⇌ Cardiolipin (tetraoctadecanoyl, n-C18:0) + Glycerol  (periplasm)

62. Cardiolipin hydrolase (periplasm, n-C18:0)
   Cardiolipin (tetraoctadecanoyl, n-C18:0) + H2O → H+ + 1,2-dioctadecanoyl-sn-glycerol 3-phosphate + Phosphatidylglycerol (dioctadecanoyl, n-C18:0)  (periplasm)

63. Phosphatidate phosphatase (periplasmic, n-C18:0)
   H2O + 1,2-dioctadecanoyl-sn-glycerol 3-phosphate → 1,2-Diacyl-sn-glycerol (dioctadecanoyl, n-C18:0) + Phosphate  (periplasm)

64. Phospholipase A1 (phosphatidate, n-C18:0) (periplasm), EC 3.1.1.32
   H2O + 1,2-dioctadecanoyl-sn-glycerol 3-phosphate → 2-octadecanoyl-sn-glycerol 3-phosphate + Octadecanoate (n-C18:0)  (periplasm)

65. Phosphatidylglycerol phosphate phosphatase (periplasm, n-C18:1), EC 3.1.3.27
   H2O + Phosphatidylglycerophosphate (dioctadec-11-enoyl, n-C18:1) → Phosphatidylglycerol (dioctadec-11-enoyl, n-C18:1) + Phosphate  (periplasm)

66. Phospholipase A1 (phosphatidylglycerol, n-C18:1) (periplasm)
   H2O + Phosphatidylglycerol (dioctadec-11-enoyl, n-C18:1) → 2-Acyl-sn-glycero-3-phosphoglycerol (n-C18:1) + H+ + Octadecenoate (n-C18:1)  (periplasm)

67. Phospholipase A1 (phosphatidylethanolamine, n-C12:0) (periplasm)
   H2O + Phosphatidylethanolamine (didodecanoyl, n-C12:0) → 2-Acyl-sn-glycero-3-phosphoethanolamine (n-C12:0) + Dodecanoate (n-C12:0) + H+  (periplasm)

68. Phospholipase A1 (phosphatidylethanolamine, n-C14:0) (periplasm)
   H2O + Phosphatidylethanolamine (ditetradecanoyl, n-C14:0) → 2-Acyl-sn-glycero-3-phosphoethanolamine (n-C14:0) + H+ + Tetradecanoate (n-C14:0)  (periplasm)

69. Phospholipase A1 (phosphatidylethanolamine, n-C16:0) (periplasm), EC 3.1.1.32
   H2O + Phosphatidylethanolamine (dihexadecanoyl, n-C16:0) → 2-Acyl-sn-glycero-3-phosphoethanolamine (n-C16:0) + H+ + Hexadecanoate (n-C16:0)  (periplasm)

70. Phospholipase A1 (phosphatidylethanolamine, n-C16:1) (periplasm)
   H2O + Phosphatidylethanolamine (dihexadec-9enoyl, n-C16:1) → 2-Acyl-sn-glycero-3-phosphoethanolamine (n-C16:1) + H+ + Hexadecenoate (n-C16:1)  (periplasm)

71. Phospholipase A1 (phosphatidylethanolamine, n-C18:0) (periplasm), EC 3.1.1.32
   H2O + Phosphatidylethanolamine (dioctadecanoyl, n-C18:0) → 2-Acyl-sn-glycero-3-phosphoethanolamine (n-C18:0) + H+ + Octadecanoate (n-C18:0)  (periplasm)

72. Phospholipase A1 (phosphatidylethanolamine, n-C18:1) (periplasm)
   H2O + Phosphatidylethanolamine (dioctadec-11-enoyl, n-C18:1) → 2-Acyl-sn-glycero-3-phosphoethanolamine (n-C18:1) + H+ + Octadecenoate (n-C18:1)  (periplasm)

73. Phospholipase A1 (phosphatidylglycerol, n-C12:0) (periplasm)
   H2O + Phosphatidylglycerol (didodecanoyl, n-C12:0) → 2-Acyl-sn-glycero-3-phosphoglycerol (n-C12:0) + Dodecanoate (n-C12:0) + H+  (periplasm)

74. Phospholipase A1 (phosphatidylglycerol, n-C14:0) (periplasm)
   H2O + Phosphatidylglycerol (ditetradecanoyl, n-C14:0) → 2-Acyl-sn-glycero-3-phosphoglycerol (n-C14:0) + H+ + Tetradecanoate (n-C14:0)  (periplasm)

75. Phospholipase A1 (phosphatidylglycerol, n-C14:1) (periplasm)
   H2O + Phosphatidylglycerol (ditetradec-7-enoyl, n-C14:1) → 2-Acyl-sn-glycero-3-phosphoglycerol (n-C14:1) + H+ + Tetradecenoate (n-C14:1)  (periplasm)

Subsystem: Glycerophospholipid metabolism